MapMan bin: Cell cycle organisation > organellar DNA replication > single-stranded DNA (ssDNA) maintenance
Species: Vanilla planifolia
Database: MapMan bin assignment (PLAZA 5.0)
Identifier: 13.5.5
Parent bin: Cell cycle organisation > organellar DNA replication
Child terms with annotated genes: Cell cycle organisation > organellar DNA replication > single-stranded DNA (ssDNA) maintenance > ssDNA-binding protein (SSB) (3); Cell cycle organisation > organellar DNA replication > single-stranded DNA (ssDNA) maintenance > ssDNA-binding protein (OSB) (3)

Cell cycle organisation > organellar DNA replication > single-stranded DNA (ssDNA) maintenance > ssDNA-binding protein (SSB) (3):
HPP92_013965 HPP92_021349 HPP92_021354

Cell cycle organisation > organellar DNA replication > single-stranded DNA (ssDNA) maintenance > ssDNA-binding protein (OSB) (3):
- HPP92_010776
- HPP92_018722
- HPP92_018437
